# RNA processing > RNA modification > methylthiolation

Organism: Beta vulgaris
Source: MapMan bin assignment (PLAZA 5.0)

RNA processing > RNA modification > methylthiolation > tRNA methylthiotransferase (1):
EL10Ac1g00122

Identifier: 16.5.6
Parent bin: RNA processing > RNA modification
Child terms with annotated genes: RNA processing > RNA modification > methylthiolation > tRNA methylthiotransferase (1)
